A KEGG organism pathway
Organism: Actinocatenispora thailandica (Prokaryotes > Bacteria > Actinomycetota > Actinocatenispora)
Genes are placed on KEGG's reference pathway by orthology. The organism may not use every step.

Reactions:
* 1-Acyl-sn-glycerol 3-phosphate => Phosphatidate. Phosphatidate + CoA <=> 1-Acyl-sn-glycerol 3-phosphate + Acyl-CoA (R02241, EC 2.3.1.51). Catalysed by 1-acyl-sn-glycerol-3-phosphate acyltransferase: Athai_41580, Athai_25860.
* sn-Glycerol 3-phosphate => Glycerol. sn-Glycerol 3-phosphate + H2O <=> Glycerol + Orthophosphate (R00841, EC 3.1.3.21). Catalysed by glycerol-1-phosphatase: Athai_30630.
* Glycerol => sn-Glycerol 3-phosphate. ATP + Glycerol <=> ADP + sn-Glycerol 3-phosphate (R00847, EC 2.7.1.30). Catalysed by glycerol kinase: glpK_2 (Athai_41540).
* 1,2-Diacyl-sn-glycerol => Phosphatidate. ATP + 1,2-Diacyl-sn-glycerol <=> ADP + Phosphatidate (R02240, EC 2.7.1.107). Catalysed by diacylglycerol kinase (ATP): Athai_30990, Athai_66540.
* 1,2-Diacyl-sn-glycerol => 3-D-Glucosyl-1,2-diacylglycerol. UDP-glucose + 1,2-Diacyl-sn-glycerol <=> UDP + 3-D-Glucosyl-1,2-diacylglycerol (R02689, EC 2.4.1.315). Catalysed by processive 1,2-diacylglycerol beta-glucosyltransferase: Athai_37290.
* 3-D-Glucosyl-1,2-diacylglycerol => Diglucosyldiacylglycerol. 3-D-Glucosyl-1,2-diacylglycerol + UDP-glucose <=> Diglucosyldiacylglycerol + UDP (R04377, EC 2.4.1.315). Catalysed by processive 1,2-diacylglycerol beta-glucosyltransferase: Athai_37290.
* Digalactosyl-diacylglycerol => 1,2-Diacyl-3-beta-D-galactosyl-sn-glycerol. Digalactosyl-diacylglycerol + H2O <=> 1,2-Diacyl-3-beta-D-galactosyl-sn-glycerol + D-Galactose (R04470, EC 3.2.1.22). Catalysed by alpha-galactosidase: Athai_50120, Athai_56330, galA (Athai_61920), Athai_12610.
* Glycerone => Glycerone phosphate. Phosphoenolpyruvate + Glycerone <=> Pyruvate + Glycerone phosphate (R01012, EC 2.7.1.121). Catalysed by phosphoenolpyruvate---glycerone phosphotransferase subunit DhaK: dhaK (Athai_27830); phosphoenolpyruvate---glycerone phosphotransferase subunit DhaL: Athai_27840.
* D-Glyceraldehyde <=> D-Glycerate. D-Glyceraldehyde + NAD+ + H2O <=> D-Glycerate + NADH + H+ (R01752, EC 1.2.1.3). Catalysed by aldehyde dehydrogenase (NAD+): Athai_06250.
* D-Glycerate => 2-Phospho-D-glycerate. D-Glycerate + ATP <=> 2-Phospho-D-glycerate + ADP (R08572, EC 2.7.1.165). Catalysed by glycerate 2-kinase: Athai_42240.
* Glycerol <=> D-Glyceraldehyde. Glycerol + NADP+ <=> D-Glyceraldehyde + NADPH + H+ (R01041, EC 1.1.1.2). Catalysed by alcohol dehydrogenase (NADP+): Athai_45110, Athai_67030.
* Acyl-[acyl-carrier protein] => Acyl phosphate. Acyl-[acyl-carrier protein] + Orthophosphate <=> Acyl phosphate + Acyl-carrier protein (R12240, EC 2.3.1.274). Catalysed by phosphate acyltransferase: plsX (Athai_22510).

The pathway described above: Glycerolipid metabolism - Actinocatenispora thailandica
KEGG pathway atl00561
Class: Metabolism > Lipid metabolism
